# Cellular respiration > tricarboxylic acid cycle > succinate dehydrogenase complex > components > flavoprotein component SDH1

Organism: Zoysia japonica ssp. nagirizaki
Source: MapMan bin assignment (PLAZA 5.0)

Genes assigned to this bin (1):
- Zjn_sc00051.1.g02560.1.sm.mkhc

Identifier: 2.3.6.1.1
Parent bin: Cellular respiration > tricarboxylic acid cycle > succinate dehydrogenase complex > components
